Pathway: Pentose phosphate pathway - Bdellovibrio bacteriovorus Tiberius
KEGG pathway bbat00030
Organism: Bdellovibrio bacteriovorus Tiberius (Prokaryotes > Bacteria > Bdellovibrionota > Bdellovibrio)
The steps and any description are KEGG's general ones. This genome's genes are matched to them by orthology.
Class: Metabolism > Carbohydrate metabolism

Pentose phosphate pathway, non-oxidative phase, fructose-6P => ribose-5P (module M00007, complete in this genome)
1) D-Fructose 6-phosphate + D-Glyceraldehyde 3-phosphate <=> D-Erythrose 4-phosphate + D-Xylulose 5-phosphate (R01067, EC 2.2.1.1). Catalysed by transketolase: Bdt_3384.
2) D-Erythrose 4-phosphate + D-Fructose 6-phosphate <=> Sedoheptulose 7-phosphate + D-Glyceraldehyde 3-phosphate. Sedoheptulose 7-phosphate + D-Glyceraldehyde 3-phosphate <=> D-Erythrose 4-phosphate + D-Fructose 6-phosphate (R08575, EC 2.2.1.2). Catalysed by transaldolase: talC (Bdt_0046).
3) Sedoheptulose 7-phosphate + D-Glyceraldehyde 3-phosphate <=> D-Ribose 5-phosphate + D-Xylulose 5-phosphate (R01641, EC 2.2.1.1). Catalysed by transketolase: Bdt_3384.
4) D-Xylulose 5-phosphate <=> D-Ribulose 5-phosphate. D-Ribulose 5-phosphate <=> D-Xylulose 5-phosphate (R01529, EC 5.1.3.1). Catalysed by ribulose-phosphate 3-epimerase: Bdt_2670.
5) D-Ribulose 5-phosphate <=> D-Ribose 5-phosphate. D-Ribose 5-phosphate <=> D-Ribulose 5-phosphate (R01056, EC 5.3.1.6). Catalysed by ribose 5-phosphate isomerase B: rpiB (Bdt_1978).

Pentose phosphate pathway (Pentose phosphate cycle) (module M00004, partly present)
1) beta-D-Glucose 6-phosphate => D-Glucono-1,5-lactone 6-phosphate. Reaction R02736 or R10907. No gene is listed for this step.
2) D-Glucono-1,5-lactone 6-phosphate => 6-Phospho-D-gluconate. Reaction R02035. No gene is listed for this step.
3) 6-Phospho-D-gluconate => D-Ribulose 5-phosphate. Reaction R01528 or R10221. No gene is listed for this step.
4) D-Ribulose 5-phosphate <=> D-Xylulose 5-phosphate. Reaction R01529 (Bdt_2670), as in step 4 of module M00007.
5) From the product of step 3: D-Ribulose 5-phosphate <=> D-Ribose 5-phosphate. Reaction R01056 (rpiB), as in step 5 of module M00007.
6) D-Ribose 5-phosphate + D-Xylulose 5-phosphate <=> Sedoheptulose 7-phosphate + D-Glyceraldehyde 3-phosphate. Reaction R01641 (Bdt_3384), as in step 3 of module M00007.
7) Sedoheptulose 7-phosphate + D-Glyceraldehyde 3-phosphate <=> D-Erythrose 4-phosphate + D-Fructose 6-phosphate. Reaction R08575 (talC), as in step 2 of module M00007.
8) D-Erythrose 4-phosphate + D-Xylulose 5-phosphate <=> D-Fructose 6-phosphate + D-Glyceraldehyde 3-phosphate. Reaction R01067 (Bdt_3384), as in step 1 of module M00007.
9) D-Fructose 6-phosphate <=> alpha-D-Glucose 6-phosphate. alpha-D-Glucose 6-phosphate <=> D-Fructose 6-phosphate (R13199, EC 5.3.1.9). Catalysed by glucose-6-phosphate isomerase: pgi (Bdt_0707).
10) alpha-D-Glucose 6-phosphate <=> beta-D-Glucose 6-phosphate (R02739, EC 5.3.1.9). Catalysed by glucose-6-phosphate isomerase: pgi.

Further reactions
- D-Fructose 6-phosphate => D-Fructose 1,6-bisphosphate. ATP + D-Fructose 6-phosphate <=> ADP + D-Fructose 1,6-bisphosphate (R00756, EC 2.7.1.11). Catalysed by 6-phosphofructokinase 1: Bdt_3301.
- D-Fructose 1,6-bisphosphate <=> D-Glyceraldehyde 3-phosphate. D-Fructose 1,6-bisphosphate <=> Glycerone phosphate + D-Glyceraldehyde 3-phosphate (R01068, EC 4.1.2.13). Catalysed by fructose-bisphosphate aldolase, class I: fba (Bdt_2292).
- D-Ribose 5-phosphate <=> 5-Phospho-alpha-D-ribose 1-diphosphate. ATP + D-Ribose 5-phosphate <=> AMP + 5-Phospho-alpha-D-ribose 1-diphosphate (R01049, EC 2.7.6.1). Catalysed by ribose-phosphate pyrophosphokinase: prs (Bdt_2623).
- alpha-D-Glucose 6-phosphate <=> beta-D-Fructose 6-phosphate (R02740, EC 5.3.1.9). Catalysed by glucose-6-phosphate isomerase: pgi.
- alpha-D-Ribose 1-phosphate <=> D-Ribose 5-phosphate (R01057, EC 5.4.2.2). Catalysed by phosphomannomutase / phosphoglucomutase: pmm (Bdt_0014).
- 2-Deoxy-D-ribose 5-phosphate <=> D-Glyceraldehyde 3-phosphate. 2-Deoxy-D-ribose 5-phosphate <=> D-Glyceraldehyde 3-phosphate + Acetaldehyde (R01066, EC 4.1.2.4). Catalysed by deoxyribose-phosphate aldolase: dra (Bdt_3723).

Modules complete in this genome
- PRPP biosynthesis, ribose-5P => PRPP (M00005)
- Pentose phosphate pathway, non-oxidative phase, fructose-6P => ribose-5P (M00007)
